# Inositol phosphate metabolism - Roseobacter denitrificans
KEGG pathway rde00562
Organism: Roseobacter denitrificans (Prokaryotes > Bacteria > Alphaproteobacteria > Roseobacter)
Genes are placed on KEGG's reference pathway by orthology. The organism may not use every step.
Class: Metabolism > Carbohydrate metabolism

[Reactions]
1D-myo-Inositol 3-phosphate => myo-Inositol. 1D-myo-Inositol 3-phosphate + H2O <=> myo-Inositol + Orthophosphate (R01187, EC 3.1.3.25). Catalysed by myo-inositol-1(or 4)-monophosphatase: suhB (RD1_2507), RD1_0291, RD1_2209.
Inositol 1-phosphate => myo-Inositol. Inositol 1-phosphate + H2O <=> myo-Inositol + Orthophosphate (R01185, EC 3.1.3.25). Catalysed by myo-inositol-1(or 4)-monophosphatase: suhB, RD1_0291, RD1_2209.
myo-Inositol <=> 2,4,6/3,5-Pentahydroxycyclohexanone. myo-Inositol + NAD+ <=> 2,4,6/3,5-Pentahydroxycyclohexanone + NADH + H+ (R01183, EC 1.1.1.18). Catalysed by myo-inositol 2-dehydrogenase / D-chiro-inositol 1-dehydrogenase: idhA (RD1_0217), RD1_2308.
2,4,6/3,5-Pentahydroxycyclohexanone <=> 3D-3,5/4-Trihydroxycyclohexane-1,2-dione. 2,4,6/3,5-Pentahydroxycyclohexanone <=> 3D-3,5/4-Trihydroxycyclohexane-1,2-dione + H2O (R02782, EC 4.2.1.44). Catalysed by inosose dehydratase: RD1_0223.
3D-3,5/4-Trihydroxycyclohexane-1,2-dione => 5-Deoxy-D-glucuronate. 3D-3,5/4-Trihydroxycyclohexane-1,2-dione + H2O <=> 5-Deoxy-D-glucuronate (R08603, EC 3.7.1.22). Catalysed by 3D-(3,5/4)-trihydroxycyclohexane-1,2-dione acylhydrolase (decyclizing): iolD (RD1_0221).
5-Deoxy-D-glucuronate <=> 2-Deoxy-5-keto-D-gluconic acid (R08503, EC 5.3.1.30). Catalysed by 5-deoxy-glucuronate isomerase: iolB (RD1_0484), RD1_0219.
2-Deoxy-5-keto-D-gluconic acid => 2-Deoxy-5-keto-D-gluconic acid 6-phosphate. 2-Deoxy-5-keto-D-gluconic acid + ATP <=> 2-Deoxy-5-keto-D-gluconic acid 6-phosphate + ADP (R05661, EC 2.7.1.92). Catalysed by 5-dehydro-2-deoxygluconokinase: RD1_0220.
3-Oxopropanoate => Acetyl-CoA. 3-Oxopropanoate + CoA + NAD+ <=> Acetyl-CoA + CO2 + NADH + H+ (R00705, EC 1.2.1.18, 1.2.1.27). Catalysed by malonate-semialdehyde dehydrogenase (acetylating) / methylmalonate-semialdehyde dehydrogenase: mmsA (RD1_2990).
3-Oxopropanoate => Acetyl-CoA. 3-Oxopropanoate + CoA + NADP+ <=> Acetyl-CoA + CO2 + NADPH + H+ (R00706, EC 1.2.1.18). Catalysed by malonate-semialdehyde dehydrogenase (acetylating) / methylmalonate-semialdehyde dehydrogenase: mmsA.
Glycerone phosphate => D-Glyceraldehyde 3-phosphate. D-Glyceraldehyde 3-phosphate <=> Glycerone phosphate (R01015, EC 5.3.1.1). Catalysed by triosephosphate isomerase (TIM): tpiA (RD1_2961).
myo-Inositol 4-phosphate => myo-Inositol. myo-Inositol 4-phosphate + H2O <=> myo-Inositol + Orthophosphate (R01186, EC 3.1.3.25). Catalysed by myo-inositol-1(or 4)-monophosphatase: suhB, RD1_0291, RD1_2209.
1D-chiro-Inositol <=> 1-Keto-D-chiro-inositol. 1D-chiro-Inositol + NAD+ <=> 1-Keto-D-chiro-inositol + NADH + H+ (R09951, EC 1.1.1.369). Catalysed by myo-inositol 2-dehydrogenase / D-chiro-inositol 1-dehydrogenase: idhA, RD1_2308.
